DTTP biosynthesis in Dictyoglomus thermophilum H-6-12

Class: Pyrimidine metabolism. Proteins placed by automatic annotation (unreviewed entries).

Member: thymidylate synthase (FAD) (EC 2.1.1.148). Genes: thyX (DICTH_0644, B5YDA9)
  dUMP + (6R)-5,10-methylene-5,6,7,8-tetrahydrofolate + NADPH + H(+) = dTMP + (6S)-5,6,7,8-tetrahydrofolate + NADP(+) [RHEA:29043]
